# Coenzyme metabolism > iron-sulfur cluster assembly machinery > cytosolic CIA system > assembly phase > electron donor complex

Organism: Marchantia polymorpha
Source: MapMan bin assignment (PLAZA 5.0)

Coenzyme metabolism > iron-sulfur cluster assembly machinery > cytosolic CIA system > assembly phase > electron donor complex > component DRE2 (1):
- Mapoly0032s0120

Coenzyme metabolism > iron-sulfur cluster assembly machinery > cytosolic CIA system > assembly phase > electron donor complex > component TAH18 (1):
- Mapoly0012s0011

Identifier: 7.11.3.1.1
Parent bin: Coenzyme metabolism > iron-sulfur cluster assembly machinery > cytosolic CIA system > assembly phase
Child terms with annotated genes: Coenzyme metabolism > iron-sulfur cluster assembly machinery > cytosolic CIA system > assembly phase > electron donor complex > component DRE2 (1); Coenzyme metabolism > iron-sulfur cluster assembly machinery > cytosolic CIA system > assembly phase > electron donor complex > component TAH18 (1)
